Menaquinone biosynthesis in Trinickia soli

Class: Quinol/quinone metabolism. Proteins placed by automatic annotation (unreviewed entries).

Sub-pathway: menaquinol from 1,4-dihydroxy-2-naphthoate
Step 2 of 2: demethylmenaquinone methyltransferase (EC 2.1.1.163); 2-methoxy-6-polyprenyl-1,4-benzoquinol methylase (EC 2.1.1.201). Genes: ubiE (C0Z19_07030, A0A2N7WBD8)
  a 2-demethylmenaquinol + S-adenosyl-L-methionine = a menaquinol + S-adenosyl-L-homocysteine + H(+) [RHEA:42640]
  a 2-methoxy-6-(all-trans-polyprenyl)benzene-1,4-diol + S-adenosyl-L-methionine = a 5-methoxy-2-methyl-3-(all-trans-polyprenyl)benzene-1,4-diol + S-adenosyl-L-homocysteine + H(+) [RHEA:28286]

Not placed at a step:
Member: 2-succinyl-5-enolpyruvyl-6-hydroxy-3-cyclohexene-1-carboxylic-acid synthase (EC 2.2.1.9). Genes: menD (C0Z19_25600, A0A2N7VHF3)
  isochorismate + 2-oxoglutarate + H(+) = 5-enolpyruvoyl-6-hydroxy-2-succinyl-cyclohex-3-ene-1-carboxylate + CO2 [RHEA:25593]
